A KEGG organism pathway
Organism: Gottfriedia acidiceleris (Prokaryotes > Bacteria > Bacilli > Gottfriedia)
Projected from a reference pathway through KEGG orthologs, so not all of it need apply to this organism.

Reaction sequence 1
(1) D-Fructose 6-phosphate => D-Glucosamine 6-phosphate. L-Glutamine + D-Fructose 6-phosphate <=> L-Glutamate + D-Glucosamine 6-phosphate (R00768, EC 2.6.1.16). Catalysed by glutamine---fructose-6-phosphate transaminase (isomerizing): glmS (MY490_01030).
(2) D-Glucosamine 6-phosphate <=> alpha-D-Glucosamine 1-phosphate. alpha-D-Glucosamine 1-phosphate <=> D-Glucosamine 6-phosphate (R02060, EC 5.4.2.10). Catalysed by phosphoglucosamine mutase: glmM (MY490_01025).
(3) alpha-D-Glucosamine 1-phosphate => N-Acetyl-alpha-D-glucosamine 1-phosphate. Acetyl-CoA + alpha-D-Glucosamine 1-phosphate <=> CoA + N-Acetyl-alpha-D-glucosamine 1-phosphate (R05332, EC 2.3.1.157). Catalysed by bifunctional UDP-N-acetylglucosamine pyrophosphorylase / glucosamine-1-phosphate N-acetyltransferase: glmU (MY490_00305).
(4) N-Acetyl-alpha-D-glucosamine 1-phosphate => UDP-N-acetyl-alpha-D-glucosamine. UTP + N-Acetyl-alpha-D-glucosamine 1-phosphate <=> Diphosphate + UDP-N-acetyl-alpha-D-glucosamine (R00416, EC 2.7.7.23). Catalysed by bifunctional UDP-N-acetylglucosamine pyrophosphorylase / glucosamine-1-phosphate N-acetyltransferase: glmU.
(5) UDP-N-acetyl-alpha-D-glucosamine => UDP-N-acetyl-3-(1-carboxyvinyl)-D-glucosamine. Phosphoenolpyruvate + UDP-N-acetyl-alpha-D-glucosamine <=> UDP-N-acetyl-3-(1-carboxyvinyl)-D-glucosamine + Orthophosphate (R00660, EC 2.5.1.7). Catalysed by UDP-N-acetylglucosamine 1-carboxyvinyltransferase: murA (MY490_21090), MY490_21345.
(6) UDP-N-acetyl-3-(1-carboxyvinyl)-D-glucosamine => UDP-N-acetylmuramate. UDP-N-acetylmuramate + NAD+ <=> UDP-N-acetyl-3-(1-carboxyvinyl)-D-glucosamine + NADH + H+ (R03191, EC 1.3.1.98). Catalysed by UDP-N-acetylmuramate dehydrogenase: murB (MY490_15135). Alternatively: UDP-N-acetylmuramate + NADP+ <=> UDP-N-acetyl-3-(1-carboxyvinyl)-D-glucosamine + NADPH + H+ (R03192, EC 1.3.1.98). Catalysed by UDP-N-acetylmuramate dehydrogenase: murB.

Reaction sequence 2
(1) alpha-D-Glucose => alpha-D-Glucose 6-phosphate. ATP + alpha-D-Glucose <=> ADP + alpha-D-Glucose 6-phosphate (R01786, EC 2.7.1.2). Catalysed by glucokinase: MY490_07535, MY490_21785.
(2) alpha-D-Glucose 6-phosphate <=> D-Glucose 1-phosphate. D-Glucose 1-phosphate <=> alpha-D-Glucose 6-phosphate (R00959, EC 5.4.2.2). Catalysed by phosphoglucomutase: MY490_18060.
(3) D-Glucose 1-phosphate <=> UDP-glucose. UTP + D-Glucose 1-phosphate <=> Diphosphate + UDP-glucose (R00289, EC 2.7.7.9). Catalysed by UTP--glucose-1-phosphate uridylyltransferase: galU (MY490_02360), galU (MY490_02395), galU (MY490_02495), galU (MY490_16105), galU (MY490_20945).

Reaction sequence 3
(1) alpha-D-Galactose => alpha-D-Galactose 1-phosphate. ATP + alpha-D-Galactose <=> ADP + alpha-D-Galactose 1-phosphate (R01092, EC 2.7.1.6). Catalysed by galactokinase: MY490_04235.
(2) alpha-D-Galactose 1-phosphate <=> UDP-alpha-D-galactose. UDP-glucose + alpha-D-Galactose 1-phosphate <=> D-Glucose 1-phosphate + UDP-alpha-D-galactose (R00955, EC 2.7.7.12). Catalysed by UDPglucose--hexose-1-phosphate uridylyltransferase: galT (MY490_04245).

Reaction sequence 4
(1) UDP-glucose => UDP-glucuronate. UDP-glucose + H2O + 2 NAD+ <=> UDP-glucuronate + 2 NADH + 2 H+ (R00286, EC 1.1.1.22). Catalysed by UDPglucose 6-dehydrogenase: MY490_16100, MY490_21060.
(2) UDP-glucuronate <=> UDP-D-galacturonate (R01385, EC 5.1.3.6). Catalysed by UDP-glucuronate 4-epimerase: MY490_16120.

Reaction sequence 5 (genes listed for only part of it)
(1) D-Fructose 6-phosphate <=> D-Mannose 6-phosphate. D-Mannose 6-phosphate <=> D-Fructose 6-phosphate (R00772, EC 5.3.1.8). Catalysed by mannose-6-phosphate isomerase: manA (MY490_07025).
(2) D-Mannose 6-phosphate <=> D-Mannose 1-phosphate. Reaction R01818. No gene is listed for this step.
(3) D-Mannose 1-phosphate <=> GDP-mannose. GTP + D-Mannose 1-phosphate <=> Diphosphate + GDP-mannose (R00885, EC 2.7.7.13). Catalysed by mannose-1-phosphate guanylyltransferase: MY490_07505.

Further reactions
1,6-Anhydro-N-acetyl-beta-muramate => N-Acetylmuramic acid 6-phosphate. ATP + 1,6-Anhydro-N-acetyl-beta-muramate + H2O <=> ADP + N-Acetylmuramic acid 6-phosphate (R12755, EC 2.7.1.170). Catalysed by anhydro-N-acetylmuramic acid kinase: anmK (MY490_02980).
UDP-glucose <=> UDP-alpha-D-galactose (R00291, EC 5.1.3.2). Catalysed by UDP-glucose 4-epimerase: galE (MY490_02445), MY490_02500, galE (MY490_04240), galE (MY490_20920).
UDP-N-acetyl-alpha-D-glucosamine <=> UDP-N-acetyl-D-mannosamine (R00420, EC 5.1.3.14). Catalysed by UDP-N-acetylglucosamine 2-epimerase (non-hydrolysing): wecB (MY490_02490).
Chitin => N-Acetyl-D-glucosamine. Chitin + H2O <=> N-Acetyl-D-glucosamine + Chitin (R01206, EC 3.2.1.14). Catalysed by chitinase: MY490_02370.
N-Acetyl-D-mannosamine 6-phosphate <=> N-Acetyl-D-glucosamine 6-phosphate. N-Acetyl-D-glucosamine 6-phosphate <=> N-Acetyl-D-mannosamine 6-phosphate (R02087, EC 5.1.3.9). Catalysed by N-acylglucosamine-6-phosphate 2-epimerase: MY490_11670.
N-Acetyl-D-glucosamine 6-phosphate => D-Glucosamine 6-phosphate. N-Acetyl-D-glucosamine 6-phosphate + H2O <=> D-Glucosamine 6-phosphate + Acetate (R02059, EC 3.5.1.25). Catalysed by N-acetylglucosamine-6-phosphate deacetylase: nagA (MY490_15700), nagA (MY490_21780).
N-Acetyl-D-glucosamine => N-Acetyl-D-glucosamine 6-phosphate. Protein N(pi)-phospho-L-histidine + N-Acetyl-D-glucosamine <=> Protein histidine + N-Acetyl-D-glucosamine 6-phosphate (R05199, EC 2.7.1.193). Catalysed by sugar PTS system EIIA component: MY490_21570; N-acetylglucosamine PTS system EIICBA or EIICB component: nagE (MY490_15885).
Chitin => Chitobiose. Chitin + H2O <=> Chitobiose + Chitin (R02334, EC 3.2.1.14). Catalysed by chitinase: MY490_02370.
Chitobiose => N-Acetyl-D-glucosamine. Chitobiose + H2O <=> 2 N-Acetyl-D-glucosamine (R00022, EC 3.2.1.52). Catalysed by beta-N-acetylhexosaminidase: nagZ (MY490_07115), nagZ (MY490_11145).
N-Acetylmuramic acid 6-phosphate <=> N-Acetyl-D-glucosamine 6-phosphate. (R)-Lactate + N-Acetyl-D-glucosamine 6-phosphate <=> N-Acetylmuramic acid 6-phosphate + H2O (R08555, EC 4.2.1.126). Catalysed by N-acetylmuramic acid 6-phosphate etherase: murQ (MY490_03020), murQ (MY490_21750).
N-Acetylmuramate => N-Acetylmuramic acid 6-phosphate. N-Acetylmuramate + Protein N(pi)-phospho-L-histidine <=> N-Acetylmuramic acid 6-phosphate + Protein histidine (R08559, EC 2.7.1.192). Catalysed by sugar PTS system EIIA component: MY490_21570.
alpha-D-Glucose 6-phosphate <=> beta-D-Fructose 6-phosphate (R02740, EC 5.3.1.9). Catalysed by glucose-6-phosphate isomerase: MY490_19250.
alpha-D-Glucose 6-phosphate <=> D-Fructose 6-phosphate (R13199, EC 5.3.1.9). Catalysed by glucose-6-phosphate isomerase: MY490_19250.
D-Glucose 1-phosphate <=> ADP-glucose. ATP + D-Glucose 1-phosphate <=> Diphosphate + ADP-glucose (R00948, EC 2.7.7.27). Catalysed by glucose-1-phosphate adenylyltransferase: MY490_03510, MY490_03515.
D-Glucose 1-phosphate => dTDP-glucose. dTTP + D-Glucose 1-phosphate <=> Diphosphate + dTDP-glucose (R02328, EC 2.7.7.24). Catalysed by glucose-1-phosphate thymidylyltransferase: rfbA (MY490_02455).
D-Fructose => D-Fructose 6-phosphate. ATP + D-Fructose <=> ADP + D-Fructose 6-phosphate (R00760, EC 2.7.1.4). Catalysed by fructokinase: MY490_07020.
D-Glucose => alpha-D-Glucose 6-phosphate. Protein N(pi)-phospho-L-histidine + D-Glucose <=> Protein histidine + alpha-D-Glucose 6-phosphate (R02738, EC 2.7.1.199). Catalysed by sugar PTS system EIIA component: MY490_21570; maltose/glucose PTS system EIICB component: malX (MY490_03070); glucose PTS system EIICBA or EIICB component: ptsG (MY490_15675).

Name of this pathway: Amino sugar and nucleotide sugar metabolism - Gottfriedia acidiceleris
KEGG pathway gaj00520
Class: Metabolism > Glycan biosynthesis and metabolism

Modules complete in this genome
UDP-Glc biosynthesis, Glc => UDP-Glc (M00549)
UDP-Gal biosynthesis, Gal => UDP-Gal (M00554)
UDP-GlcNAc biosynthesis, prokaryotes, Fru-6P => UDP-GlcNAc (M00909)
UDP-MurNAc biosynthesis, Fru-6P => UDP-MurNAc (M00995)
UDP-GlcA/GalA biosynthesis, UDP-Glc => UDP-GlcA => UDP-GalA (M00999)
